MapMan bin: Multi-process regulation > phosphatidylinositol and inositol phosphate system > biosynthesis > inositol phosphate kinase activities
Species: Triticum aestivum
Database: MapMan bin assignment (PLAZA 5.0)
Identifier: 27.5.1.5
Parent bin: Multi-process regulation > phosphatidylinositol and inositol phosphate system > biosynthesis
Child terms with annotated genes: Multi-process regulation > phosphatidylinositol and inositol phosphate system > biosynthesis > inositol phosphate kinase activities > inositol pentakisphosphate kinase (IPK1) (2); Multi-process regulation > phosphatidylinositol and inositol phosphate system > biosynthesis > inositol phosphate kinase activities > inositol polyphosphate multikinase (IPK2) (3); Multi-process regulation > phosphatidylinositol and inositol phosphate system > biosynthesis > inositol phosphate kinase activities > inositol polyphosphate kinase (ITPK) (15); Multi-process regulation > phosphatidylinositol and inositol phosphate system > biosynthesis > inositol phosphate kinase activities > inositol trisphosphate kinase (ITPK4) (3); Multi-process regulation > phosphatidylinositol and inositol phosphate system > biosynthesis > inositol phosphate kinase activities > bifunctional inositol pyrophosphate kinase and phosphatase (VIP) (6)

Multi-process regulation > phosphatidylinositol and inositol phosphate system > biosynthesis > inositol phosphate kinase activities > inositol pentakisphosphate kinase (IPK1) (2):
LOC123190668, LOC123046991

Multi-process regulation > phosphatidylinositol and inositol phosphate system > biosynthesis > inositol phosphate kinase activities > inositol polyphosphate multikinase (IPK2) (3):
- LOC123167046 (inositol polyphosphate multikinase IPK2)
- LOC123161229 (inositol polyphosphate multikinase IPK2)
- LOC123148742 (inositol polyphosphate multikinase IPK2)

Multi-process regulation > phosphatidylinositol and inositol phosphate system > biosynthesis > inositol phosphate kinase activities > inositol polyphosphate kinase (ITPK) (15):
LOC123050359, LOC123062556, LOC123085097, LOC123087024, LOC123090936, LOC123092886, LOC123095966, LOC123125975, LOC123139798, LOC123154092, LOC123159722, LOC123166273, LOC123181474, LOC123182602, TraesCS4D03G0571000

Multi-process regulation > phosphatidylinositol and inositol phosphate system > biosynthesis > inositol phosphate kinase activities > inositol trisphosphate kinase (ITPK4) (3):
- LOC123104438 (inositol-tetrakisphosphate 1-kinase 6-like)
- LOC123112736 (inositol-tetrakisphosphate 1-kinase 6-like)
- LOC123122212 (inositol-tetrakisphosphate 1-kinase 6)

Multi-process regulation > phosphatidylinositol and inositol phosphate system > biosynthesis > inositol phosphate kinase activities > bifunctional inositol pyrophosphate kinase and phosphatase (VIP) (6):
LOC123090719, LOC123070985, TraesCS3A03G0768500, LOC123087243, LOC123095731, LOC123079366
